Pathway: Nucleotide excision repair - Shewanella aestuarii
KEGG pathway saes03420
Organism: Shewanella aestuarii (Prokaryotes > Bacteria > other Gammaproteobacteria > Shewanella)
Derived from the reference map by orthology, which does not show that the pathway is active here.
Class: Genetic Information Processing > Replication and repair

Nucleotide excision repair (NER) is a mechanism to recognize and repair bulky DNA damage caused by compounds, environmental carcinogens, and exposure to UV-light. In humans hereditary defects in the NER pathway are linked to at least three diseases: xeroderma pigmentosum (XP), Cockayne syndrome (CS), and trichothiodystrophy (TTD). The repair of damaged DNA involves at least 30 polypeptides within two different sub-pathways of NER known as transcription-coupled repair (TCR-NER) and global genome repair (GGR-NER). TCR refers to the expedited repair of lesions located in the actively transcribed strand of genes by RNA polymerase II (RNAP II). In GGR-NER the first step of damage recognition involves XPC-hHR23B complex together with XPE complex (in prokaryotes, uvrAB complex). The following steps of GGR-NER and TCR-NER are similar.

Genes
- mfd (HBH39_09780): transcription-repair coupling factor [K03723; EC 5.6.2.4]
- uvrA (HBH39_15855): excinuclease ABC subunit UvrA [K03701]
- uvrB (HBH39_09240): excinuclease ABC subunit UvrB [K03702]
- uvrC (HBH39_06085): excinuclease ABC subunit UvrC [K03703]
- uvrD (HBH39_02390): DNA helicase II [K03657; EC 5.6.2.4]
- HBH39_19170: ATP-dependent helicase [K03657; EC 5.6.2.4]
- polA (HBH39_17060): DNA polymerase I [K02335; EC 2.7.7.7]
- ligA (HBH39_06820): NAD-dependent DNA ligase LigA [K01972; EC 6.5.1.2]
- HBH39_18515: hypothetical protein [K01972; EC 6.5.1.2]
